Triacylglycerol biosynthesis in Trichoderma virens Gv29-8

Class: Glycerolipid metabolism. Proteins placed by automatic annotation (unreviewed entries).

Member: diacylglycerol O-acyltransferase (EC 2.3.1.20). Genes: TRIVIDRAFT_216961 (G9N8W2)
  an acyl-CoA + a 1,2-diacyl-sn-glycerol = a triacyl-sn-glycerol + CoA [RHEA:10868]
